Lipoprotein biosynthesis (N-acyl transfer) in Histidinibacterium lentulum

Class: Protein modification. Proteins placed by automatic annotation (unreviewed entries).

Member: apolipoprotein N-acyltransferase (EC 2.3.1.269). Genes: lnt (EAT49_04530, A0A3N2R8B3)
  N-terminal S-1,2-diacyl-sn-glyceryl-L-cysteinyl-[lipoprotein] + a glycerophospholipid = N-acyl-S-1,2-diacyl-sn-glyceryl-L-cysteinyl-[lipoprotein] + a 2-acyl-sn-glycero-3-phospholipid + H(+) [RHEA:48228]
